# Galactose metabolism - Gemmatimonas groenlandica
KEGG pathway ggr00052
Organism: Gemmatimonas groenlandica (Prokaryotes > Bacteria > Gemmatimonadota > Gemmatimonas)
Projected from a reference pathway through KEGG orthologs, so not all of it need apply to this organism.
Only part of this genome's gene assignments is listed here.
Class: Metabolism > Carbohydrate metabolism

[Galactose degradation, Leloir pathway, galactose => alpha-D-glucose-1P (module M00632, partly present)]
1. D-Galactose => alpha-D-Galactose. Reaction R10619.
2. alpha-D-Galactose => alpha-D-Galactose 1-phosphate. ATP + alpha-D-Galactose <=> ADP + alpha-D-Galactose 1-phosphate (R01092, EC 2.7.1.6). Catalysed by galactokinase: HKW67_02055.
3. alpha-D-Galactose 1-phosphate + UDP-glucose <=> UDP-alpha-D-galactose + D-Glucose 1-phosphate. Reaction R00955.
4. UDP-alpha-D-galactose <=> UDP-glucose. UDP-glucose <=> UDP-alpha-D-galactose (R00291, EC 5.1.3.2). Catalysed by UDP-glucose 4-epimerase: HKW67_04605.

[Further reactions]
* D-Tagatose 6-phosphate <=> D-Tagatose 1,6-bisphosphate. D-Tagatose 6-phosphate + ATP <=> D-Tagatose 1,6-bisphosphate + ADP (R03236, EC 2.7.1.11). Catalysed by ATP-dependent phosphofructokinase / diphosphate-dependent phosphofructokinase: HKW67_22095.
* alpha-D-Glucose <=> alpha-D-Glucose 6-phosphate. ATP + alpha-D-Glucose <=> ADP + alpha-D-Glucose 6-phosphate (R01786, EC 2.7.1.2). Catalysed by glucokinase: HKW67_03315.
* D-Glucose 1-phosphate <=> alpha-D-Glucose 6-phosphate (R00959, EC 5.4.2.2). Catalysed by phosphoglucomutase: HKW67_20955; phosphomannomutase / phosphoglucomutase: HKW67_05805.
